Pathway: Lysine degradation - Aerococcus urinaehominis
KEGG pathway auh00310
Organism: Aerococcus urinaehominis (Prokaryotes > Bacteria > Bacilli > Aerococcus)
Projected from a reference pathway through KEGG orthologs, so not all of it need apply to this organism.
Class: Metabolism > Amino acid metabolism

## Reactions
  Enzyme N6-(dihydrolipoyl)lysine => Enzyme N6-(lipoyl)lysine. Enzyme N6-(dihydrolipoyl)lysine + NAD+ <=> Enzyme N6-(lipoyl)lysine + NADH + H+ (R07618, EC 1.8.1.4). Catalysed by dihydrolipoyl dehydrogenase: AWM75_02920.
  4-Trimethylammoniobutanal => 4-Trimethylammoniobutanoate. 4-Trimethylammoniobutanal + NAD+ + H2O <=> 4-Trimethylammoniobutanoate + NADH + H+ (R03283, EC 1.2.1.3). Catalysed by aldehyde dehydrogenase (NAD+): AWM75_04260.
